Organism: Tessaracoccus flavus. Proteins placed by automatic annotation (unreviewed entries).

Sub-pathway: AMP from IMP
Step 1 of 2: adenylosuccinate synthase (EC 6.3.4.4). Genes: purA (RPIT_01875, A0A1Q2CC72)
  IMP + L-aspartate + GTP = N(6)-(1,2-dicarboxyethyl)-AMP + GDP + phosphate + 2 H(+) [RHEA:15753]
Step 2 of 2: adenylosuccinate lyase (EC 4.3.2.2). Genes: RPIT_01945 (A0A1Q2CC85)
  (2S)-2-[5-amino-1-(5-phospho-beta-D-ribosyl)imidazole-4-carboxamido]succinate = 5-amino-1-(5-phospho-beta-D-ribosyl)imidazole-4-carboxamide + fumarate [RHEA:23920]
  N(6)-(1,2-dicarboxyethyl)-AMP = fumarate + AMP [RHEA:16853]

Pathway: AMP biosynthesis via de novo pathway (purine metabolism) in Tessaracoccus flavus.
